Transport, extracellular in Rhodovibrio salinarum DSM 9154
Subsystem of EMBL GEMs Rhodovibrio salinarum DSM 9154, a genome-scale metabolic model of Rhodovibrio salinarum DSM 9154. It holds 18 reactions and 14 genes.
The model file names no subsystems; reactions are grouped by the subsystem or pathway that their identifiers have in BiGG, VMH, KEGG or MetaCyc, so a group may be only a fragment of its pathway.

reaction | equation | compartment | EC | gene rule | PMID
ACACt2: Acetoacetate transport via proton symport | Acetoacetate [extracellular space] + H+ [extracellular space] ⇌ Acetoacetate [cytosol] + H+ [cytosol] | several | - | WP_027288714.1 | -
ACALDt: Acetaldehyde reversible transport | Acetaldehyde [extracellular space] ⇌ Acetaldehyde [cytosol] | several | - | none (spontaneous) | -
ALAt4: Alanine-Sodium symporter | L-Alanine [extracellular space] + Sodium [extracellular space] → L-Alanine [cytosol] + Sodium [cytosol] | several | - | WP_027288429.1 | -
BUTt2r: Butyrate transport via proton symport, reversible | Butyrate (n-C4:0) [extracellular space] + H+ [extracellular space] ⇌ Butyrate (n-C4:0) [cytosol] + H+ [cytosol] | several | - | WP_027288714.1 | -
BZt: Benzoate transport (diffusion) | Benzoate [extracellular space] ⇌ Benzoate [cytosol] | several | - | none (spontaneous) | -
CO2t: CO2 transporter via diffusion | CO2 [extracellular space] ⇌ CO2 [cytosol] | several | - | none (spontaneous) | -
D_LACt2: D lactate transport via proton symport | H+ [extracellular space] + D-Lactate [extracellular space] ⇌ H+ [cytosol] + D-Lactate [cytosol] | several | - | WP_027288880.1 | -
H2Ot: H2O transport via diffusion | H2O [extracellular space] ⇌ H2O [cytosol] | several | - | none (spontaneous) | -
H2St | Hydrogen sulfide [extracellular space] ⇌ Hydrogen sulfide [cytosol] | several | - | none (spontaneous) | -
Kt2r: Potassium reversible transport  via proton symport | H+ [extracellular space] + Potassium [extracellular space] → H+ [cytosol] + Potassium [cytosol] | several | - | WP_027287769.1 | -
NAt3_1: Sodium proton antiporter  HNA is 11 | Sodium [cytosol] + H+ [extracellular space] → H+ [cytosol] + Sodium [extracellular space] | several | - | WP_027288822.1 or WP_027288823.1 or WP_037258191.1 or WP_037258198.1 or WP_051431824.1 or WP_051432080.1 or WP_051432081.1 or WP_081728679.1 | -
NH4t: Ammonia reversible transport | Ammonium [extracellular space] ⇌ Ammonium [cytosol] | several | - | WP_027287225.1 (can also be spontaneous) | -
NMNP: NMN permease | NMN [extracellular space] → NMN [cytosol] | several | - | - | -
O2t: O2 transport  diffusion | O2 [extracellular space] ⇌ O2 [cytosol] | several | - | none (spontaneous) | -
SO4t4_2: SO4t4 2 | 2 Sodium [extracellular space] + Sulfate [extracellular space] → 2 Sodium [cytosol] + Sulfate [cytosol] | several | - | WP_037257706.1 | -
SPMDt3: Spermidine transport out via proton antiport | Spermidine [cytosol] + H+ [extracellular space] → H+ [cytosol] + Spermidine [extracellular space] | several | - | - | -
SUCCt2r: Succinate transport via proton symport | H+ [extracellular space] + Succinate [extracellular space] ⇌ H+ [cytosol] + Succinate [cytosol] | several | - | - | -
THMt2: Thiamine transport in via proton symport | H+ [extracellular space] + Thiamin [extracellular space] → H+ [cytosol] + Thiamin [cytosol] | several | - | - | -

Genes: WP_027288714.1, WP_027288429.1, WP_027288880.1, WP_027287769.1, WP_027288822.1, WP_027288823.1, WP_037258191.1, WP_037258198.1, WP_051431824.1, WP_051432080.1, WP_051432081.1, WP_081728679.1, WP_027287225.1, WP_037257706.1